# Protein translocation > peroxisome > importomer translocation system > cargo-receptor docking complex

Organism: Panicum hallii
Source: MapMan bin assignment (PLAZA 5.0)

Protein translocation > peroxisome > importomer translocation system > cargo-receptor docking complex > component Pex13 (2):
Pahal.2G027000, Pahal.9G060700

Protein translocation > peroxisome > importomer translocation system > cargo-receptor docking complex > component Pex14 (3):
- Pahal.3G169000
- Pahal.3G149500
- Pahal.5G442700

Identifier: 23.4.1.2
Parent bin: Protein translocation > peroxisome > importomer translocation system
Child terms with annotated genes: Protein translocation > peroxisome > importomer translocation system > cargo-receptor docking complex > component Pex13 (2); Protein translocation > peroxisome > importomer translocation system > cargo-receptor docking complex > component Pex14 (3)
